Organism: Malus domestica
Source: MapMan bin assignment (PLAZA 5.0)

Genes assigned to this bin (2):
- MD08G1211600
- MD15G1394500

MapMan bin: Protein biosynthesis > organelle machinery > plastidial ribosome > large ribosomal subunit proteome > component psPSRP6
Identifier: 17.7.2.1.33
Parent bin: Protein biosynthesis > organelle machinery > plastidial ribosome > large ribosomal subunit proteome
